# Bacillus cytotoxicus E17.4

Carbohydrate-active enzymes of this genome, by CAZy family (locus or protein name [GenBank protein]).
Taxonomy ID: 580165
Lineage: cellular organisms; Bacteria; Bacillati; Bacillota; Bacilli; Caryophanales; Bacillaceae; Bacillus; Bacillus cereus group
Glycoside Hydrolases (GH) in 18 proteins; GlycosylTransferases (GT) in 41 proteins; Carbohydrate Esterases (CE) in 10 proteins; Auxiliary Activitys (AA) in 2 proteins; Carbohydrate-Binding Modules (CBM) in 12 proteins

GH1 (1): JC775_04745 (AscB) [QTR71900.1]
GH3 (1): JC775_04615 [QTR71880.1]
GH4 (1): JC775_19405 (CelF) [QTR70957.1]
GH13 (2): JC775_05200 [QTR72888.1]; JC775_02365 [QTR71513.1]
GH18+CBM2 (1): JC775_02460 [QTR71531.1]
GH23 (1): JC775_07685 [QTR72430.1]
GH25 (1): JC775_09430 [QTR72740.1]
GH39 (1): JC775_04610 [QTR71879.1]
GH73 (2): JC775_07950 [QTR72476.1]; JC775_17865 [QTR73010.1]
GH126 (1): JC775_19435 [QTR70962.1]
GH170 (2): JC775_04055 [QTR71785.1]; JC775_04160 [QTR71804.1]
GT1 (3): JC775_02480 [QTR71535.1]; JC775_08630 [QTR72595.1]; JC775_08625 [QTR72594.1]
GT2 (11): JC775_19500 [QTR70975.1]; JC775_07665 [QTR72426.1]; JC775_17490 [QTR73007.1]; JC775_05485 [QTR72890.1]; JC775_00020 [QTR71133.1]; JC775_06360 [QTR72185.1]; JC775_09130 [QTR72931.1]; JC775_19635 [QTR71001.1]; JC775_00050 [QTR71139.1]; JC775_00035 [QTR71136.1]; JC775_05465 [QTR72031.1]
GT2+GT2 (3): JC775_10110 [QTR69320.1]; JC775_10105 [QTR69319.1]; JC775_09855 [QTR72814.1]
GT4 (6): JC775_07165 (BshA) [QTR72333.1]; JC775_11180 [QTR69501.1]; JC775_07670 [QTR72427.1]; JC775_07675 [QTR72428.1]; JC775_20305 [QTR71126.1]; JC775_11160 [QTR69498.1]
GT5 (1): JC775_18130 (GlgA) [QTR70744.1]
GT26 (1): JC775_20300 [QTR71125.1]
GT28 (3): JC775_02720 [QTR71579.1]; JC775_13540 (MurG) [QTR69910.1]; JC775_09375 [QTR72729.1]
GT35 (1): JC775_18125 [QTR70743.1]
GT51 (6): JC775_02975 [QTR71611.1]; JC775_09435 [QTR72741.1]; JC775_06770 [QTR72260.1]; JC775_04935 [QTR71931.1]; JC775_20120 [QTR71090.1]; JC775_07230 [QTR72346.1]
GT102 (1): JC775_09135 [QTR72687.1]
GT119 (5): JC775_13545 (SpovE) [QTR72964.1]; JC775_14010 [QTR69991.1]; JC775_04425 [QTR71854.1]; JC775_15010 [QTR70179.1]; JC775_05420 [QTR72022.1]
CE4 (8): JC775_08285 [QTR72533.1]; JC775_02645 (PdaA) [QTR71566.1]; JC775_13030 [QTR69812.1]; JC775_14260 [QTR70039.1]; JC775_12095 [QTR69653.1]; JC775_01150 (PdaB) [QTR71334.1]; JC775_19385 [QTR70954.1]; JC775_10830 [QTR69438.1]
CE9 (1): JC775_14505 (NagA) [QTR72981.1]
CE14 (1): JC775_07160 (Bshb1) [QTR72332.1]
AA10 (1): JC775_10490 [QTR69385.1]
AA10+CBM5 (1): JC775_11800 [QTR69597.1]
CBM34+GH13 (1): JC775_14325 [QTR70052.1]
CBM50 (4): JC775_06885 [QTR72282.1]; JC775_16475 (SpoviD) [QTR70447.1]; JC775_16300 (SafA) [QTR70415.1]; JC775_06920 [QTR72288.1]
CBM50+CBM50 (1): JC775_09955 [QTR72829.1]
CBM50+CBM50+GH18 (1): JC775_12045 [QTR69643.1]
CBM68+CBM48+GH13 (1): JC775_17425 (PulA) [QTR70622.1]
CBMnc+GH13 (1): JC775_18145 (GlgB) [QTR70747.1]